# Lipopolysaccharide biosynthesis - Shewanella livingstonensis
KEGG pathway slj00540
Organism: Shewanella livingstonensis (Prokaryotes > Bacteria > other Gammaproteobacteria > Shewanella)
The steps and any description are KEGG's general ones. This genome's genes are matched to them by orthology.
Class: Metabolism > Glycan biosynthesis and metabolism

Lipopolysaccharide (LPS) is the major component of the outer membrane of Gram-negative bacteria consisting of three domains: a hydrophobic anchor called lipid A, a non-repeating core oligosaccharide (OS) and a repetitive glycan polymer called O-antigen or O-polysaccharide (O-PS). The enzymes for the biosynthesis of lipid A are well conserved among Gram-negative bacterial species. The core OS connecting lipid A with O-antigen is divided into inner and outer parts. Five core types, K-12 and R1-R4, are identified in Escherichia coli, with the common inner part composed of Kdo (ketodeoxyoctulosonic acid) and Hep (heptose) residues and the outer part made of various sugar residues. O-antigen is the most variable part used for serotyping of pathogenic Escherichia coli, where about 170 types are known. All three domains are involved in toxicity, pathogenicity, antimicrobial resistance and other activities.

[KDO2-lipid A biosynthesis, Raetz pathway, LpxL-LpxM type (module M00060, complete in this genome)]
1. UDP-N-acetyl-alpha-D-glucosamine => UDP-3-O-(3-hydroxytetradecanoyl)-N-acetylglucosamine. (3R)-3-Hydroxytetradecanoyl-[acyl-carrier protein] + UDP-N-acetyl-alpha-D-glucosamine <=> Acyl-carrier protein + UDP-3-O-(3-hydroxytetradecanoyl)-N-acetylglucosamine (R04567, EC 2.3.1.129). Catalysed by UDP-N-acetylglucosamine acyltransferase: EGC82_14920.
2. UDP-3-O-(3-hydroxytetradecanoyl)-N-acetylglucosamine => UDP-3-O-(3-hydroxytetradecanoyl)-D-glucosamine. UDP-3-O-(3-hydroxytetradecanoyl)-N-acetylglucosamine + H2O <=> UDP-3-O-(3-hydroxytetradecanoyl)-D-glucosamine + Acetate (R04587, EC 3.5.1.108). Catalysed by UDP-3-O-[3-hydroxymyristoyl] N-acetylglucosamine deacetylase: EGC82_02820.
3. UDP-3-O-(3-hydroxytetradecanoyl)-D-glucosamine => UDP-2,3-bis(3-hydroxytetradecanoyl)glucosamine. UDP-3-O-(3-hydroxytetradecanoyl)-D-glucosamine + (3R)-3-Hydroxytetradecanoyl-[acyl-carrier protein] <=> UDP-2,3-bis(3-hydroxytetradecanoyl)glucosamine + Acyl-carrier protein (R04550, EC 2.3.1.191). Catalysed by UDP-3-O-[3-hydroxymyristoyl] glucosamine N-acyltransferase: lpxD (EGC82_14930).
4. UDP-2,3-bis(3-hydroxytetradecanoyl)glucosamine => Lipid X. UDP-2,3-bis(3-hydroxytetradecanoyl)glucosamine + H2O <=> UMP + Lipid X (R04549, EC 3.6.1.54). Catalysed by UDP-2,3-diacylglucosamine hydrolase: EGC82_08130.
5. UDP-2,3-bis(3-hydroxytetradecanoyl)glucosamine + Lipid X => Lipid A disaccharide. UDP-2,3-bis(3-hydroxytetradecanoyl)glucosamine + Lipid X <=> UDP + Lipid A disaccharide (R04606, EC 2.4.1.182). Catalysed by lipid-A-disaccharide synthase: EGC82_14915.
6. Lipid A disaccharide => 2,3,2'3'-Tetrakis(3-hydroxytetradecanoyl)-D-glucosaminyl-1,6-beta-D-glucosamine 1,4'-bisphosphate. ATP + Lipid A disaccharide <=> ADP + 2,3,2'3'-Tetrakis(3-hydroxytetradecanoyl)-D-glucosaminyl-1,6-beta-D-glucosamine 1,4'-bisphosphate (R04657, EC 2.7.1.130). Catalysed by tetraacyldisaccharide 4'-kinase: EGC82_13480.
7. 2,3,2'3'-Tetrakis(3-hydroxytetradecanoyl)-D-glucosaminyl-1,6-beta-D-glucosamine 1,4'-bisphosphate => 3-Deoxy-D-manno-octulosonyl-lipid IV(A). 2,3,2'3'-Tetrakis(3-hydroxytetradecanoyl)-D-glucosaminyl-1,6-beta-D-glucosamine 1,4'-bisphosphate + CMP-3-deoxy-D-manno-octulosonate <=> 3-Deoxy-D-manno-octulosonyl-lipid IV(A) + CMP (R04658, EC 2.4.99.12). Catalysed by 3-deoxy-D-manno-octulosonic-acid transferase: EGC82_00430.
8. 3-Deoxy-D-manno-octulosonyl-lipid IV(A) => KDO2-lipid IVA. 3-Deoxy-D-manno-octulosonyl-lipid IV(A) + CMP-3-deoxy-D-manno-octulosonate <=> KDO2-lipid IVA + CMP (R05074, EC 2.4.99.13). Catalysed by 3-deoxy-D-manno-octulosonic-acid transferase: EGC82_00430.
9. KDO2-lipid IVA => Lauroyl-KDO2-lipid IV(A). Dodecanoyl-[acyl-carrier protein] + KDO2-lipid IVA <=> Lauroyl-KDO2-lipid IV(A) + Acyl-carrier protein (R05146, EC 2.3.1.241). Catalysed by Kdo2-lipid IVA lauroyltransferase/acyltransferase: lpxL (EGC82_04960).
10. Lauroyl-KDO2-lipid IV(A) => KDO2-lipid A. Tetradecanoyl-[acp] + Lauroyl-KDO2-lipid IV(A) <=> KDO2-lipid A + Acyl-carrier protein (R05075, EC 2.3.1.243). Catalysed by lauroyl-Kdo2-lipid IVA myristoyltransferase: msbB (EGC82_13195).

[Further reactions]
  1-Dephospho-KDO2-lipid A => 1-PEtN-KDO2-lipid A. Phosphatidylethanolamine + 1-Dephospho-KDO2-lipid A <=> Diacylglycerol + 1-PEtN-KDO2-lipid A (R12202, EC 2.7.8.43). Catalysed by lipid A ethanolaminephosphotransferase: EGC82_00095.
  3-Deoxy-D-manno-octulosonyl-lipid IV(A) => 4-O-Phospho-alpha-Kdo-(2->6)-lipid IVA. 3-Deoxy-D-manno-octulosonyl-lipid IV(A) + ATP <=> 4-O-Phospho-alpha-Kdo-(2->6)-lipid IVA + ADP (R09767, EC 2.7.1.166). Catalysed by 3-deoxy-D-manno-octulosonic acid kinase: EGC82_00425.
  (9Z)-Hexadec-9-enoyl-KDO2-lipid IV(A) => Palmitoleoyl-myristoyl-KDO2-lipid A. Tetradecanoyl-[acp] + (9Z)-Hexadec-9-enoyl-KDO2-lipid IV(A) <=> Palmitoleoyl-myristoyl-KDO2-lipid A + Acyl-carrier protein (R12197, EC 2.3.1.243). Catalysed by lauroyl-Kdo2-lipid IVA myristoyltransferase: msbB.
  KDO2-lipid A => KDO2-lipid A 1-(2-aminoethyl diphosphate). Phosphatidylethanolamine + KDO2-lipid A <=> Diacylglycerol + KDO2-lipid A 1-(2-aminoethyl diphosphate) (R11555, EC 2.7.8.43). Catalysed by lipid A ethanolaminephosphotransferase: EGC82_00095.
  KDO2-lipid A 1-(2-aminoethyl diphosphate) => KDO2-lipid A 1,4'-bis(2-aminoethyl diphosphate). Phosphatidylethanolamine + KDO2-lipid A 1-(2-aminoethyl diphosphate) <=> Diacylglycerol + KDO2-lipid A 1,4'-bis(2-aminoethyl diphosphate) (R11557, EC 2.7.8.43). Catalysed by lipid A ethanolaminephosphotransferase: EGC82_00095.
  Octadecanoyl-[acyl-carrier protein] + H. pylori KDO2-lipid IVA <=> Stearoyl-KDO2-lipid IVA + Acyl-carrier protein (R12193, EC 2.3.1.-). Catalysed by Kdo2-lipid IVA lauroyltransferase/acyltransferase: lpxL.
  3-Deoxy-D-manno-octulosonyl-lipid IV(A) + CMP-3-deoxy-D-manno-octulosonate <=> Di[3-deoxy-D-manno-octulosonyl]-lipid IV(A) + CMP (R06285, EC 2.4.99.13). Catalysed by 3-deoxy-D-manno-octulosonic-acid transferase: EGC82_00430.

[Compounds on the reference map, across all species]
UDP-N-acetyl-alpha-D-glucosamine; Acyl-carrier protein; 3-Deoxy-D-manno-octulosonate; Octadecanoyl-[acyl-carrier protein]; CMP-3-deoxy-D-manno-octulosonate; UDP-2,3-bis(3-hydroxytetradecanoyl)glucosamine; UDP-3-O-(3-hydroxytetradecanoyl)-N-acetylglucosamine; Lipid X; 2,3,2'3'-Tetrakis(3-hydroxytetradecanoyl)-D-glucosaminyl-1,6-beta-D-glucosamine 1,4'-bisphosphate; Lipid A disaccharide; Dodecanoyl-[acyl-carrier protein]; Tetradecanoyl-[acp]; UDP-3-O-(3-hydroxytetradecanoyl)-D-glucosamine; 3-Deoxy-D-manno-octulosonyl-lipid IV(A); KDO2-lipid IVA; KDO2-lipid A; Lauroyl-KDO2-lipid IV(A); ADP-L-glycero-beta-D-manno-heptose; Undecaprenyl phosphate alpha-L-Ara4N; 4-O-Phospho-alpha-Kdo-(2->6)-lipid IVA; Lipid IIA; alpha-Kdo-(2->4)-alpha-Kdo-(2->6)-[4-P-L-Ara4N]-lipid A; (9Z)-Hexadec-9-enoyl-KDO2-lipid IV(A); KDO2-lipid A 1-diphosphate; PEtN-KDO2-lipid A; KDO2-lipid A 1-(2-aminoethyl diphosphate); KDO2-lipid A 1,4'-bis(2-aminoethyl diphosphate); Lipid IVB; Deacyl-lipid IVB; Deacyl-lipid IVA; H. pylori KDO2-lipid A; Palmitoleoyl-myristoyl-KDO2-lipid A; 3'-O-Deacylated KDO2-lipid A; C16-KDO2-lipid A; 1-Dephospho-KDO2-lipid A; 1-PEtN-KDO2-lipid A; 1-PEtN-KDO-lipid A; 4'-Dephosphorylated 1-PEtN-KDO-lipid A; H. pylori KDO-lipid A; Stearoyl-KDO2-lipid IVA; Lipid IIB; (S)-2-Hydroxymyristate-modified lipid A; H. pylori KDO2-lipid IVA

[Modules complete in this genome]
  KDO2-lipid A biosynthesis, Raetz pathway, LpxL-LpxM type (M00060)

[Related pathways]
  Amino sugar and nucleotide sugar metabolism; Biosynthesis of various nucleotide sugars
